Organism: Chlamydomonas reinhardtii
Source: MapMan bin assignment (PLAZA 5.0)

Genes assigned to this bin (1):
- CHLRE_12g500650v5 (uncharacterized protein)

MapMan bin: RNA processing > organelle machinery > ribonuclease activities > exoribonuclease (RNase R)
Identifier: 16.11.1.2
Parent bin: RNA processing > organelle machinery > ribonuclease activities
